Organism: Allium sativum
Source: MapMan bin assignment (PLAZA 5.0)

Genes assigned to this bin (5):
Asa1G04019 Asa3G05041 Asa5G05029 Asa3G01084 Asa8G01726

MapMan bin: Vesicle trafficking > ER export trafficking > protein cargo receptor activities > P24 GPI-anchor protein cargo receptor complex > component p24-beta
Identifier: 22.1.2.1.1
Parent bin: Vesicle trafficking > ER export trafficking > protein cargo receptor activities > P24 GPI-anchor protein cargo receptor complex
